# Amino acid metabolism > degradation > branched-chain amino acid

Organism: Punica granatum
Source: MapMan bin assignment (PLAZA 5.0)

Amino acid metabolism > degradation > branched-chain amino acid > branched-chain aminotransferase (BCAT) (4):
PGR042G1862, PGR083G0486, PGR004G0848, PGR142G0528

Amino acid metabolism > degradation > branched-chain amino acid > branched-chain alpha-keto acid dehydrogenase complex (6):
- PGR031G3902
- PGR042G1593
- PGR004G0786
- PGR004G0333
- PGR119G1992
- PGR119G1133

Amino acid metabolism > degradation > branched-chain amino acid > isovaleryl-CoA-dehydrogenase (IVDH) (1):
- PGR102G2718

Amino acid metabolism > degradation > branched-chain amino acid > 3-hydroxyisobutyryl-CoA hydrolase (CHY) (6):
PGR042G1609, PGR042G1997, PGR044G0648, PGR142G2497, PGR142G3355, PGR142G3521

Amino acid metabolism > degradation > branched-chain amino acid > leucine (6):
PGR031G1501, PGR042G0079, PGR042G1244, PGR042G2203, PGR102G2482, PGR119G0652

Amino acid metabolism > degradation > branched-chain amino acid > valine (4):
PGR142G3761 PGR083G1201 PGR142G3825 PGR031G0421

Amino acid metabolism > degradation > branched-chain amino acid > isoleucine (1):
- PGR083G1201

Amino acid metabolism > degradation > branched-chain amino acid > acyl-CoA dehydrogenase oxidation (3):
PGR142G3304, PGR083G2407, PGR031G3937

Identifier: 4.2.7
Parent bin: Amino acid metabolism > degradation
Child terms with annotated genes: Amino acid metabolism > degradation > branched-chain amino acid > branched-chain aminotransferase (BCAT) (4); Amino acid metabolism > degradation > branched-chain amino acid > branched-chain alpha-keto acid dehydrogenase complex (6); Amino acid metabolism > degradation > branched-chain amino acid > isovaleryl-CoA-dehydrogenase (IVDH) (1); Amino acid metabolism > degradation > branched-chain amino acid > 3-hydroxyisobutyryl-CoA hydrolase (CHY) (6); Amino acid metabolism > degradation > branched-chain amino acid > leucine (6); Amino acid metabolism > degradation > branched-chain amino acid > valine (4); Amino acid metabolism > degradation > branched-chain amino acid > isoleucine (1); Amino acid metabolism > degradation > branched-chain amino acid > acyl-CoA dehydrogenase oxidation (3)
